Organism: Ancylobacter novellus DSM 506. Proteins placed by automatic annotation (unreviewed entries).

Member: glucosamine-1-phosphate N-acetyltransferase (EC 2.3.1.157); UDP-N-acetylglucosamine diphosphorylase (EC 2.7.7.23). Genes: glmU (Snov_1803, D6ZYJ5)
  alpha-D-glucosamine 1-phosphate + acetyl-CoA = N-acetyl-alpha-D-glucosamine 1-phosphate + CoA + H(+) [RHEA:13725]
  N-acetyl-alpha-D-glucosamine 1-phosphate + UTP + H(+) = UDP-N-acetyl-alpha-D-glucosamine + diphosphate [RHEA:13509]
Member: UDP-3-O-(3-hydroxymyristoyl)glucosamine N-acyltransferase (EC 2.3.1.191). Genes: lpxD (Snov_1830, D6ZYM2)
  a UDP-3-O-[(3R)-3-hydroxyacyl]-alpha-D-glucosamine + a (3R)-hydroxyacyl-[ACP] = a UDP-2-N,3-O-bis[(3R)-3-hydroxyacyl]-alpha-D-glucosamine + holo-[ACP] + H(+) [RHEA:53836]

Pathway: LPS lipid A biosynthesis (bacterial outer membrane biogenesis) in Ancylobacter novellus DSM 506.
